Organism: Phialophora macrospora. Proteins placed by automatic annotation (unreviewed entries).

Member: glycine hydroxymethyltransferase (EC 2.1.2.1). Genes: PV04_05006 (A0A0D2CVE2), PV04_03676 (A0A0D2GH19)
  (6R)-5,10-methylene-5,6,7,8-tetrahydrofolate + glycine + H2O = (6S)-5,6,7,8-tetrahydrofolate + L-serine [RHEA:15481]
Member: formate--tetrahydrofolate ligase (EC 6.3.4.3). Genes: PV04_05574 (A0A0D2GC87)
  (6S)-5,6,7,8-tetrahydrofolate + formate + ATP = (6R)-10-formyltetrahydrofolate + ADP + phosphate [RHEA:20221]
Other members. Genes: PV04_04631 (A0A0D2E2Z5), PV04_05758 (A0A0D2FEF5)

Pathway: tetrahydrofolate interconversion (one-carbon metabolism) in Phialophora macrospora.
